gibberellin biosynthesis III (early C-13 hydroxylation)

Organism: Zea mays Oh7B
Source: MaizeGDB_E2P2_Oh7B E2P2 pathway table (computationally predicted pathway/genome database)

Reaction steps:
1. gibberellin A12 + a reduced [NADPH-hemoprotein reductase] + dioxygen => gibberellin A53 + an oxidized [NADPH-hemoprotein reductase] + H2O (EC 1.14.14; RXN1F-143)
   no enzyme is linked to this step in the database
2. gibberellin A53 + 2-oxoglutarate + dioxygen => gibberellin44 (open lactone form) + CO2 + succinate (EC 1.14.11; RXN1F-167)
   no enzyme is linked to this step in the database
3. gibberellin44 (open lactone form) + 2-oxoglutarate + dioxygen => H2O + gibberellin A19 + succinate + CO2 (EC 1.14.11.12; RXN1F-168)
   enzyme: gibberellin-44 dioxygenase, encoded by Zm00038ab066810, Zm00038ab119590, Zm00038ab148400, Zm00038ab222930, Zm00038ab374380
4. gibberellin A19 + 2-oxoglutarate + dioxygen => H+ + gibberellin A20 + 2 CO2 + succinate (EC 1.14.11; RXN1F-169)
   no enzyme is linked to this step in the database
5. gibberellin A20 + 2-oxoglutarate + dioxygen => gibberellin A1 + succinate + CO2 (EC 1.14.11.15; RXN1F-170)
   enzyme: gibberellin 3beta-dioxygenase, encoded by Zm00038ab081620, Zm00038ab125040, Zm00038ab289520
6. gibberellin A19 + 2-oxoglutarate + dioxygen => H+ + gibberellin A17 + succinate + CO2 (EC 1.14.11; RXN1F-101)
   no enzyme is linked to this step in the database
   follows step 3
7. H+ + gibberellin44 (open lactone form) + 2-oxoglutarate + dioxygen => gibberellin A38 + succinate + CO2 + H2O (EC 1.14.11; RXN-6524)
   no enzyme is linked to this step in the database
   follows step 2

Genes (8): Zm00038ab066810, Zm00038ab119590, Zm00038ab148400, Zm00038ab222930, Zm00038ab374380, Zm00038ab081620, Zm00038ab125040, Zm00038ab289520

Identifier: PWY-5035
Pathway class: Gibberellin biosynthesis
Linked pathways: gibberellin A12 -> gibberellin A12 biosynthesis
Evidence in the reference record: experimental

Summary (from the reference record of this pathway):
General Information: At the time of this review, 136 fully characterized gibberellins (starting with GA1 [PMID 5638147]) have been identified in more than a hundred vascular plant species, seven bacteria and seven fungi [PMID 11986764]. Of these gibberellins only a few have biological activity. Many of the GAs identified early in the history of the discovery of these hormones are the ones which possess the highest biological activity. These include GA1, GA3, GA4, GA5, GA6 and GA7. GA1 is the most active GA for stem elongation in Zea mays and Pisum sativum, while GA4 is the most active GA in Cucurbitaceae and in Arabidopsis thaliana. GA3 (gibberellic acid), on the other hand, has been identified in more than 40 plants and is the major GA in the fungus Gibberella fujikuroi. GA3 is used commercially to promote seed germination, stem elongation and fruit growth. In Lolium, GA5 and GA6 have been shown to enhance flowering, whilst GA1 and GA4 enhanced stem elongation [PMID 12475622]. Gibberellins are diterpenes which, in higher plants, are synthesized in the plastids from glyceraldehyde-3-phosphate and pyruvate via the isopentenyl diphosphate (IPP). They all have either 19 or 20 carbon units grouped into either four or five ring systems (see C20 skeleton and C19 skeleton, respectively). The fifth ring is a lactone ring. GAs containing a tetracyclic ent-gibberellane structure (C20 skeleton) are called C20-GAs, whereas GAs containing a pentacyclic 20-nor-ent-gibberellane structure (C19 skeleton) are called C19-GAs. C20-GAs do not usually have biological activity but can be metabolized to active C19-GAs (note that not all C19-GAs are bioactive). Gibberellins are believed to be synthesized in young tissues of the shoot and also the developing seed. It is uncertain whether young root tissues also produce gibberellins. There is also some evidence that leaves may be the source of some biosynthesis.Active gibberellins show many physiological effects, each depending on the type of gibberellin present as well as the species of plant. Some of the physiological processes stimulated by gibberellins are: i) stimulation of stem elongation by stimulating cell division and elongation, ii) stimulation of bolting/flowering in response to long days, iii) interruption of seed dormancy in plants requiring stratification or light to induce germination, iv) stimulation of enzyme production (α-amylases) in germinating cereal grains for mobilization of seed reserves, v) induction of maleness in dioecious flowers (sex expression), vi) parthenocarpic (seedless) fruit development, and vii) delay of senescence in leaves and citrus fruits. Certain commercial chemicals which are used to stunt growth do so in part because they block the synthesis of gibberellins. Some of these chemicals are phosphon D, amo-1618, cycocel, ancymidol and paclobutrazol (more inhibitors of GA biosynthesis can be found in ). During active growth, the plant will maintain gibberellin homeostasis by metabolizing most gibberellins by rapid hydroxylation to inactive conjugates. Active gibberellin A3 is degraded much slower which helps to explain the symptoms observed in the disease bakanae caused by the rice pathogen Gibberella fujikuroi. This pathogen produces large amounts of GA3 which it secretes. Inactive conjugates might be stored or translocated via the phloem and xylem before their release (activation) at the proper time and in the proper tissue. This Pathway: GA12, the first true gibberellin is synthesized in plastids (see gibberellin A12 biosynthesis). It is then further oxidized in the cytosol to a wide range of gibberellins. Depending on the sequence of hydroxylation at the 3β- and 13-positions, parallel pathways branch from GA12 to the C19-GAs, the number and prevalence of these branch pathways varying from species to species. The presence of the early 13-hydroxylation branch pathway, a pathway originating from GA12 via GA53 and leading to the hydroxylated C19 GA1 has been demonstrated in many species including maize, rice, pea and Arabidopsis thaliana [PMID 10557253, 11117879, 9154988, 7630935]. Enzymes: The reactions of this pathway are catalyzed by 2-oxoglutarate-dependent dioxygenases. The first step of this pathway is performed by a gibberellin 13-hydroxylase which to date has not been identified in any of the plant species studied. This elusive enzyme allows for the conversion of GA12 to GA53. The following enzyme of this pathway, gibberellin 20-oxidase, catalyzes the removal of C-20, thereby forming the C19-skeleton in GA20. This enzyme performs the sequential oxidation of C-20 to the alcohol and aldehyde, followed by the removal of the C atom through formation of the 4, 10-lactone ring. The alcohol intermediate (GA44) must be in its open lactone form (free alcohol) to be catalyzed by the enzyme. It is however extracted from plants in its closed δ-lactone form (GIBBERELLIN-44) which is no longer oxidized by GA20-oxidases. Although it is not certain whether this form occurs naturally in planta or is an artifact of the extraction procedure, it is interesting to note that spinach cell-free extracts contain an enzyme able to catalyze the conversion of the δ-lactone form to its free alcohol form. Additional oxidation reactions leading to the formation of growth-active GAs such as GA1 are performed by gibberellin 3-oxidases which, depending on the species, are varyingly regiospecific.
